One subsystem of 131111.13 (emmamglass/Bacterial_Pathogens_GENRE_Database), a genome-scale metabolic model of Schaalia turicensis: 3 reactions and 3 genes.
The model file names no subsystems; reactions are grouped by the subsystem or pathway that their identifiers have in BiGG, VMH, KEGG or MetaCyc, so a group may be only a fragment of its pathway.
The model names genes by KEGG entries, such as mtv:RVBD_0781. These are probably homologs, not this organism's own genes.

1. 3,4-Dihydroxy-L-Phenylalanine:Oxygen 4,5-Oxidoreductase (Recyclizing), EC 1.13.11.-, 1.13.11.29
   O2 + L-Dopa → 4-(L-Alanin-3-yl)-2-hydroxy-cis,cis-muconate 6-semialdehyde + H+  (cytosol)
   Genes: mtv:RVBD_0781

2. 3,4-Dihydroxyphenylglycolaldehyde Reductase, EC 1.1.1.1
   3,4-Dihydroxymandelaldehyde + NADH + H+ ⇌ 3,4-Dihydroxyphenylethyleneglycol + NAD  (cytosol)
   Genes: mdx:BTO20_12475

3. 3-Fumarylpyruvate Fumarylhydrolase, EC 3.7.1.-, 3.7.1.20, 3.7.1.5
   3-Fumarylpyruvate + H2O → Pyruvate + H+ + Fumarate  (cytosol)
   Genes: gao:A2G06_03065

Genes: mtv:RVBD_0781, mdx:BTO20_12475, gao:A2G06_03065

Subsystem: Tyrosine metabolism